Organism: Enterococcus hermanniensis. Proteins placed by automatic annotation (unreviewed entries).

Sub-pathway: L-seryl-tRNA(Sec) from L-serine and tRNA(Sec)
Step 1 of 1: serine--tRNA ligase (EC 6.1.1.11). Genes: serS (RV04_GL000439, A0A1L8TKM6)
  tRNA(Ser) + L-serine + ATP = L-seryl-tRNA(Ser) + AMP + diphosphate + H(+) [RHEA:12292]
  tRNA(Sec) + L-serine + ATP = L-seryl-tRNA(Sec) + AMP + diphosphate + H(+) [RHEA:42580]

Sub-pathway: selenocysteinyl-tRNA(Sec) from L-seryl-tRNA(Sec) (bacterial route)
Step 1 of 1: L-seryl-tRNA(Sec) selenium transferase (EC 2.9.1.1). Genes: selA (RV04_GL002345, A0A1L8TLY2)
  L-seryl-tRNA(Sec) + selenophosphate + H(+) = L-selenocysteinyl-tRNA(Sec) + phosphate [RHEA:22728]

Pathway: selenocysteinyl-tRNA(Sec) biosynthesis (aminoacyl-trna biosynthesis) in Enterococcus hermanniensis.
